Organism: Rattus norvegicus (translated from human by orthology)
Evidence: text mining, prediction, high-throughput screens or automatic expansion of pathway diagrams; not curated as such by hand

Text-mined or predicted regulation:
1. A6HC66 regulates transcription of [this gene product] [ARACNe-GTEx, HTRIdb, PAZAR, DoRothEA confidence D; PMID 19828020]
2. Transcription factors without a cited paper, each regulates transcription of [this gene product]: Ets1, Fos, Gata2, Tfap2c [PAZAR, DoRothEA confidence D]; Srebf1 [ReMap, DoRothEA confidence D]

Target: Rdh11
Identifier: Q6TUD3